Selenocysteinyl-tRNA(Sec) biosynthesis in Formivibrio citricus

Class: Aminoacyl-tRNA biosynthesis. Proteins placed by automatic annotation (unreviewed entries).

Sub-pathway: L-seryl-tRNA(Sec) from L-serine and tRNA(Sec)
Step 1 of 1: serine--tRNA ligase (EC 6.1.1.11). Genes: serS (SAMN05660284_00162, A0A1I4V8D7)
  tRNA(Sec) + L-serine + ATP = L-seryl-tRNA(Sec) + AMP + diphosphate + H(+) [RHEA:42580]
  tRNA(Ser) + L-serine + ATP = L-seryl-tRNA(Ser) + AMP + diphosphate + H(+) [RHEA:12292]
